tRNA modification in Rickettsia prowazekii Madrid E

Genome GCF_000195735.1 (Alphaproteobacteria); 28 of 67 orthologous groups present.

- DusA, tRNA-dihydrouridine synthase (COG0042; EC 1.3.1.91): RP_RS00050 (WP_014411626.1, 327 aa)
  (1) 5,6-dihydrouridine(20) in tRNA + NADP(+) = uridine(20) in tRNA + NADPH + H(+). (2) 5,6-dihydrouridine(20) in tRNA + NAD(+) = uridine(20) in tRNA + NADH + H(+)
- MiaA, tRNA A37 N6-isopentenylltransferase MiaA (COG0324; EC 2.5.1.75): RP_RS02565 (WP_004599082.1, 311 aa)
  adenosine(37) in tRNA + dimethylallyl diphosphate = N(6)-dimethylallyladenosine(37) in tRNA + diphosphate
- MiaB, tRNA A37 methylthiotransferase MiaB (COG0621; EC 2.8.4.3): RP_RS02100 (WP_010886290.1, 421 aa), RP_RS04140 (WP_010886377.1, 445 aa)
  N(6)-dimethylallyladenosine(37) in tRNA + (sulfur carrier)-SH + AH2 + 2 S-adenosyl-L-methionine = 2-methylsulfanyl-N(6)-dimethylallyladenosine(37) in tRNA + (sulfur carrier)-H + 5'-deoxyadenosine + L-methionine + A + S-adenosyl-L-homocysteine + 2 H(+)
- TsaB, tRNA A37 threonylcarbamoyladenosine modification protein TsaB (COG1214): RP_RS02770 (WP_004597842.1, 225 aa)
- TsaC, tRNA A37 threonylcarbamoyladenosine synthetase subunit TsaC/SUA5/YrdC (COG0009; EC 2.7.7.87): RP_RS04360 (WP_004596784.1, 313 aa)
  L-threonine + hydrogencarbonate + ATP = L-threonylcarbamoyladenylate + diphosphate + H2O
- TsaD, tRNA A37 threonylcarbamoyltransferase TsaD (COG0533; EC 2.3.1.234): RP_RS00185 (WP_004596647.1, 387 aa)
  L-threonylcarbamoyladenylate + adenosine(37) in tRNA = N(6)-L-threonylcarbamoyladenosine(37) in tRNA + AMP + H(+)
- TsaE, tRNA A37 threonylcarbamoyladenosine biosynthesis protein TsaE (COG0802): RP_RS00060 (WP_004596691.1, 144 aa)
- TrmB, tRNA G46 N7-methylase TrmB (COG0220; EC 2.1.1.33): RP_RS04355 (WP_004599678.1, 518 aa)
  guanosine(46) in tRNA + S-adenosyl-L-methionine = N(7)-methylguanosine(46) in tRNA + S-adenosyl-L-homocysteine
- TrmD, tRNA G37 N-methylase TrmD (COG0336; EC 2.1.1.228): RP_RS00565 (WP_004597144.1, 234 aa)
  guanosine(37) in tRNA + S-adenosyl-L-methionine = N(1)-methylguanosine(37) in tRNA + S-adenosyl-L-homocysteine + H(+)
- MnmA, tRNA U34 2-thiouridine synthase MnmA/TrmU, contains the PP-loop ATPase domain (COG0482; EC 2.8.1.13): RP_RS01545 (WP_004597398.1, 358 aa)
  S-sulfanyl-L-cysteinyl-[protein] + uridine(34) in tRNA + AH2 + ATP = 2-thiouridine(34) in tRNA + L-cysteinyl-[protein] + A + AMP + diphosphate + H(+)
- MnmE, tRNA U34 5-carboxymethylaminomethyl modifying GTPase MnmE/TrmE (COG0486): RP_RS03895 (WP_004596984.1, 445 aa)
- MnmG, tRNA U34 5-carboxymethylaminomethyl modifying enzyme MnmG/GidA (COG0445): RP_RS00280 (WP_010886201.1, 621 aa)
- PcnB, tRNA nucleotidyltransferase/poly(A) polymerase (COG0617; EC 2.7.7.72): RP_RS00070 (WP_004596689.1, 387 aa)
  a tRNA precursor + 2 CTP + ATP = a tRNA with a 3' CCA end + 3 diphosphate
- QueA, S-adenosylmethionine:tRNA-ribosyltransferase-isomerase (queuine synthetase) (COG0809; EC 2.4.99.17): RP_RS01085 (WP_004595999.1, 383 aa)
  7-aminomethyl-7-carbaguanosine(34) in tRNA + S-adenosyl-L-methionine = epoxyqueuosine(34) in tRNA + adenine + L-methionine + 2 H(+)
- QueC, 7-cyano-7-deazaguanine synthase (queuosine biosynthesis) (COG0603; EC 6.3.4.20): RP_RS03530 (WP_004598086.1, 227 aa)
  7-carboxy-7-carbaguanine + NH4(+) + 2 ATP = 7-cyano-7-carbaguanine + 2 AMP + 2 diphosphate + 2 H(+)
- QueD, 6-pyruvoyl-tetrahydropterin synthase (COG0720; EC 4.1.2.50): RP_RS00900 (WP_004595914.1, 138 aa)
  7,8-dihydroneopterin 3'-triphosphate + H2O = 6-carboxy-5,6,7,8-tetrahydropterin + triphosphate + acetaldehyde + 2 H(+)
- QueE, 7-carboxy-7-deazaguanine synthase NrdG/QueE (COG0602; EC:4.3.99.3): RP_RS03075 (WP_004597956.1, 225 aa)
  6-carboxy-5,6,7,8-tetrahydropterin + H(+) = 7-carboxy-7-carbaguanine + NH4(+)
- QueFC, NADPH-dependent 7-cyano-7-deazaguanine reductase QueF, C-terminal domain (COG0780; EC 1.7.1.13): RP_RS00360 (WP_004596554.1, 273 aa)
  7-aminomethyl-7-carbaguanine + 2 NADP(+) = 7-cyano-7-carbaguanine + 2 NADPH + 3 H(+)
- SpoU, tRNA G18 (ribose-2'-O)-methylase SpoU (COG0566; EC 2.1.1.34): RP_RS03370 (WP_004596193.1, 242 aa)
  guanosine(18) in tRNA + S-adenosyl-L-methionine = 2'-O-methylguanosine(18) in tRNA + S-adenosyl-L-homocysteine + H(+)
- TadA, tRNA(Arg) A34 adenosine deaminase TadA (COG0590; EC 3.5.4.33): RP_RS04270 (WP_004596828.1, 148 aa)
  adenosine(34) in tRNA + H2O + H(+) = inosine(34) in tRNA + NH4(+)
- RluF, tRNA(Tyr)-35 pseudouridylate synthase RluF (COG1187): RP_RS02745 (WP_004597835.1, 235 aa)
- Tgt, Queuine/archaeosine tRNA-ribosyltransferase (COG0343; EC 2.4.2.29): RP_RS03695 (WP_010886359.1, 361 aa)
  7-aminomethyl-7-carbaguanine + guanosine(34) in tRNA = 7-aminomethyl-7-carbaguanosine(34) in tRNA + guanine
- TilS, tRNA(Ile)-lysidine synthase TilS/MesJ or tRNA-C32 2-thiocytidine synthase TtcA (COG0037; EC 6.3.4.19;EC 2.8.1.-): RP_RS00210 (WP_004596638.1, 430 aa)
  cytidine(34) in tRNA(Ile2) + L-lysine + ATP = lysidine(34) in tRNA(Ile2) + AMP + diphosphate + H(+)
- Trm7, tRNA-C32/G34 (ribose-2'-O)-methylase Trm7 (COG0293; EC 2.1.1.205): RP_RS00825 (WP_004595881.1, 227 aa)
  cytidine(32)/guanosine(34) in tRNA + 2 S-adenosyl-L-methionine = 2'-O-methylcytidine(32)/2'-O-methylguanosine(34) in tRNA + 2 S-adenosyl-L-homocysteine + 2 H(+)
- CmoB, tRNA-U34 carboxymethyltransferase CmoB (COG0500; EC 2.5.1.-): RP_RS04045 (WP_010886371.1, 553 aa)
- CmoM, tRNA-U34 5-carboxymethoxyuridine methylase CmoM (COG2227; EC:2.1.1.-): RP_RS02650 (WP_004599076.1, 439 aa), RP_RS03155 (WP_004596275.1, 252 aa)
- TapT, tRNA-U47 aminocarboxypropyltransferase TapT (COG1187; EC:2.5.1.25): RP_RS02745 (WP_004597835.1, 235 aa)
  a uridine in tRNA + S-adenosyl-L-methionine = a 3-[(3S)-3-amino-3-carboxypropyl]uridine in tRNA + S-methyl-5'-thioadenosine + H(+)
- TruA, tRNA-U38,U39,U40 pseudouridine synthase TruA (COG0101; EC 5.4.99.12): RP_RS04405 (WP_004596764.1, 245 aa)
  uridine(38/39/40) in tRNA = pseudouridine(38/39/40) in tRNA
Not found in this genome: MiaE (COG4445), TcdA (COG1179), Bud32 (COG3642), Pcc1 (COG2892), Trm11 (COG1041), MnmC (COG4121), QueG (COG1600), CCA1 (COG1746), Cgi121 (COG1617), Gcd14 (COG2519), Pus10 (COG1258), SEN2 (COG1676), SelU (COG2603), Tan1 (COG1818), Thg1 (COG4021), TiaS (COG1571), TmcA (COG1444), TmcAL (COG1323), Trl1 (COG5324), Trm4 (COG0144), Trm5 (COG2520), TrmA (COG2265), TrmFO (COG1206), TrmJ (COG0565), Dcm (COG0270), TrmK (COG2384), TrmL (COG0219), TrmN6 (COG4123), TrmO (COG1720), TrmR (COG4122), TrmY (COG1901), Trm1 (COG1867), Trm10 (COG2419), Trm14 (COG0116), TruB (COG0130), TruD (COG0585), Tyw1 (COG0731), Tyw3 (COG1590),  (COG2117)
